Lipid metabolism > fatty acid biosynthesis > plastidial fatty acid synthase (ptFAS) system > elongation of exogenous fatty acid chains > medium-chain acyl-ACP synthetase
Triticum dicoccoides, MapMan bin assignment (PLAZA 5.0)

Identifier: 5.1.4.6.1
Parent bin: Lipid metabolism > fatty acid biosynthesis > plastidial fatty acid synthase (ptFAS) system > elongation of exogenous fatty acid chains

Genes assigned to this bin (2):
- LOC119287426 (probable acyl-activating enzyme 16, chloroplastic)
- LOC119310645 (probable acyl-activating enzyme 16, chloroplastic)
